Secondary metabolism > phenolics > flavonoid biosynthesis > aurones > aureusidin synthase
Acer truncatum, MapMan bin assignment (PLAZA 5.0)

Identifier: 9.2.2.8.1
Parent bin: Secondary metabolism > phenolics > flavonoid biosynthesis > aurones

Genes assigned to this bin (1):
- Atru.chr10.1956
